# Protein homeostasis > ubiquitin-proteasome system > ubiquitin-fold protein conjugation > SUMO conjugation (sumoylation) > ubiquitin-fold protein (SUMO)

Organism: Chenopodium quinoa
Source: MapMan bin assignment (PLAZA 5.0)

Genes assigned to this bin (17):
- AUR62004261
- AUR62015861
- AUR62015862
- AUR62018647
- AUR62018648
- AUR62018649
- AUR62042748
- AUR62042749
- LOC110687740 (small ubiquitin-related modifier 1-like)
- LOC110694211 (uncharacterized LOC110694211)
- LOC110701494 (small ubiquitin-related modifier 3-like)
- LOC110716626 (uncharacterized LOC110716626)
- LOC110720908 (small ubiquitin-related modifier 1-like)
- LOC110720909 (uncharacterized LOC110720909)
- LOC110720910 (small ubiquitin-related modifier 1)
- LOC110728142 (small ubiquitin-related modifier 1-like)
- LOC110736017 (small ubiquitin-related modifier 3-like)

Identifier: 19.2.2.2.1
Parent bin: Protein homeostasis > ubiquitin-proteasome system > ubiquitin-fold protein conjugation > SUMO conjugation (sumoylation)
